Organism: Euroglyphus maynei. Proteins placed by automatic annotation (unreviewed entries).

Member: aminocarboxymuconate-semialdehyde decarboxylase (EC 4.1.1.45). Genes: BLA29_003292 (A0A1Y3BAS2)
  (2Z,4Z)-2-amino-3-carboxymuconate 6-semialdehyde + H(+) = 2-aminomuconate 6-semialdehyde + CO2 [RHEA:16557]

Pathway: quinolate metabolism (secondary metabolite metabolism) in Euroglyphus maynei.
